Organism: Flavobacterium enshiense DK69. Proteins placed by automatic annotation (unreviewed entries).

Sub-pathway: lipid IV(A) from (3R)-3-hydroxytetradecanoyl-[acyl-carrier-protein] and UDP-N-acetyl-alpha-D-glucosamine
Step 2 of 6: UDP-3-O-acyl-N-acetylglucosamine deacetylase (EC 3.5.1.108); 3-hydroxyacyl-[acyl-carrier-protein] dehydratase (EC 4.2.1.59). Genes: fabZ (Q767_02675, V6SE01)
  a UDP-3-O-[(3R)-3-hydroxyacyl]-N-acetyl-alpha-D-glucosamine + H2O = a UDP-3-O-[(3R)-3-hydroxyacyl]-alpha-D-glucosamine + acetate [RHEA:67816]
  a (3R)-hydroxyacyl-[ACP] = a (2E)-enoyl-[ACP] + H2O [RHEA:13097]
Step 6 of 6: tetraacyldisaccharide 4'-kinase (EC 2.7.1.130). Genes: lpxK (Q767_01235, A0A0A2N090)
  a lipid A disaccharide + ATP = a lipid IVA + ADP + H(+) [RHEA:67840]

Pathway: lipid IV(A) biosynthesis (glycolipid biosynthesis) in Flavobacterium enshiense DK69.
